Bacterial chemotaxis - Paenibacillus aurantius
KEGG pathway paun02030
Organism: Paenibacillus aurantius (Prokaryotes > Bacteria > Bacilli > Paenibacillus)
Projected from a reference pathway through KEGG orthologs, so not all of it need apply to this organism.
Class: Cellular Processes > Cell motility

Interactions and regulation (reference wiring, genes placed by orthology):
  MJA45_12265 [cheA]/MJA45_26900 [cheA] activates MJA45_12215 [cheY] and MJA45_12260 [cheB]/MJA45_21045 [cheBR]/MJA45_22580 [cheBR] by phosphorylation.
  MJA45_12260 [cheB]/MJA45_21045 [cheBR]/MJA45_22580 [cheBR] activates and inhibits MJA45_04620 [mcp] group (MJA45_04620 [mcp], MJA45_06430 [mcp], MJA45_07000 [mcp], MJA45_18060 [mcp], MJA45_19990 [mcp], MJA45_21305 [mcp]) by demethylation.
  MJA45_04620 [mcp] group activates the complex of MJA45_12270 [cheW] + MJA45_12265 [cheA]/MJA45_26900 [cheA].
  MJA45_12215 [cheY] acts indirectly on the complex of fliY + fliM + fliG.
  MJA45_12215 [cheY] dissociates from MJA45_12275 [cheC].
  MJA45_12275 [cheC] binds MJA45_12280 [cheD].
  MJA45_12280 [cheD] activates MJA45_04620 [mcp] group.
  The complex of fliY + fliM + fliG acts indirectly on the complex of MJA45_00675 [motA] + MJA45_00670 [motB].
  MJA45_16770 [cheR] group (MJA45_16770 [cheR], MJA45_23450 [cheR], MJA45_21045 [cheBR], MJA45_22580 [cheBR]) activates and inhibits MJA45_04620 [mcp] group by methylation.
  MJA45_03425 [cheX] inhibits MJA45_12215 [cheY] by dephosphorylation.
  fliY inhibits MJA45_12215 [cheY] by dephosphorylation.

Genes:
  MJA45_04620: methyl-accepting chemotaxis protein [K03406]
  MJA45_06430: methyl-accepting chemotaxis protein [K03406]
  MJA45_07000: methyl-accepting chemotaxis protein [K03406]
  MJA45_18060: methyl-accepting chemotaxis protein [K03406]
  MJA45_19990: methyl-accepting chemotaxis protein [K03406]
  MJA45_21305: methyl-accepting chemotaxis protein [K03406]
  MJA45_12265: chemotaxis protein CheA [K03407; EC 2.7.13.3]
  MJA45_26900: CHASE3 domain-containing protein [K03407; EC 2.7.13.3]
  MJA45_12270: chemotaxis protein CheW [K03408]
  MJA45_12215: response regulator [K03413]
  MJA45_12275: chemotaxis protein CheC [K03410]
  MJA45_03425: chemotaxis protein CheX [K03409]
  MJA45_12260: chemotaxis response regulator protein-glutamate methylesterase [K03412; EC 3.1.1.61, 3.5.1.44]
  MJA45_21045: CheR family methyltransferase [K13924; EC 2.1.1.80, 3.1.1.61]
  MJA45_22580: CheR family methyltransferase [K13924; EC 2.1.1.80, 3.1.1.61]
  MJA45_12280: chemotaxis protein CheD [K03411; EC 3.5.1.44]
  MJA45_16770: protein-glutamate O-methyltransferase CheR [K00575; EC 2.1.1.80]
  MJA45_23450: protein-glutamate O-methyltransferase CheR [K00575; EC 2.1.1.80]
  fliG (MJA45_12150): flagellar motor switch protein FliG [K02410]
  fliM (MJA45_12205): flagellar motor switch protein FliM [K02416]
  fliY (MJA45_12210): flagellar motor switch phosphatase FliY [K02417]
  MJA45_00675: flagellar motor protein [K02556]
  MJA45_00670: flagellar motor protein MotB [K02557]
